MapMan bin: Coenzyme metabolism > molybdenum cofactor biosynthesis
Species: Populus trichocarpa
Database: MapMan bin assignment (PLAZA 5.0)
Identifier: 7.1
Parent bin: Coenzyme metabolism
Child terms with annotated genes: Coenzyme metabolism > molybdenum cofactor biosynthesis > precursor Z biosynthesis (3); Coenzyme metabolism > molybdenum cofactor biosynthesis > molybdopterin biosynthesis (3); Coenzyme metabolism > molybdenum cofactor biosynthesis > molybdenum ion insertion (1); Coenzyme metabolism > molybdenum cofactor biosynthesis > modification (1)

Coenzyme metabolism > molybdenum cofactor biosynthesis > precursor Z biosynthesis (3):
Potri.001G230604 LOC7486775 LOC7489293

Coenzyme metabolism > molybdenum cofactor biosynthesis > molybdopterin biosynthesis (3):
LOC112323230, LOC7470804, LOC7480103

Coenzyme metabolism > molybdenum cofactor biosynthesis > molybdenum ion insertion (1):
- LOC7478593 (molybdopterin biosynthesis protein CNX1)

Coenzyme metabolism > molybdenum cofactor biosynthesis > modification (1):
- LOC7483072 (molybdenum cofactor sulfurase)
